MapMan bin: Redox homeostasis > ascorbate-based redox regulation > ascorbate metabolism
Species: Schrenkiella parvula
Database: MapMan bin assignment (PLAZA 5.0)
Identifier: 10.5.6
Parent bin: Redox homeostasis > ascorbate-based redox regulation
Child terms with annotated genes: Redox homeostasis > ascorbate-based redox regulation > ascorbate metabolism > L-galactose biosynthesis pathway (12); Redox homeostasis > ascorbate-based redox regulation > ascorbate metabolism > L-gulose and D-gluconorate biosynthesis pathways (6); Redox homeostasis > ascorbate-based redox regulation > ascorbate metabolism > ascorbate transporter (2)

Redox homeostasis > ascorbate-based redox regulation > ascorbate metabolism > L-galactose biosynthesis pathway (12):
- Sp5g14030
- Sp2g20030
- Sp4g22060
- Sp5g22000
- Sp7g24810
- Sp3g01900
- Sp7g28500
- Sp7g31400
- Sp4g27860
- Sp6g17050
- Sp5g06890
- Sp3g01610

Redox homeostasis > ascorbate-based redox regulation > ascorbate metabolism > L-gulose and D-gluconorate biosynthesis pathways (6):
Sp6g18280, Sp3g21360, Sp6g32060, Sp6g18290, Sp4g28780, Sp4g28770

Redox homeostasis > ascorbate-based redox regulation > ascorbate metabolism > ascorbate transporter (2):
Sp4g12370, Sp6g00450
